Pyridoxine 5'-phosphate biosynthesis in Leptobacterium flavescens

Class: Cofactor biosynthesis. Proteins placed by automatic annotation (unreviewed entries).

Sub-pathway: pyridoxine 5'-phosphate from D-erythrose 4-phosphate
Step 3 of 5: phosphoserine transaminase (EC 2.6.1.52). Genes: serC (GWK08_10135, A0A6P0UPN5)
  4-(phosphooxy)-L-threonine + 2-oxoglutarate = (R)-3-hydroxy-2-oxo-4-phosphooxybutanoate + L-glutamate [RHEA:16573]
  O-phospho-L-serine + 2-oxoglutarate = 3-phosphooxypyruvate + L-glutamate [RHEA:14329]
Step 5 of 5: pyridoxine 5'-phosphate synthase (EC 2.6.99.2). Genes: pdxJ (GWK08_03950, A0A6P0UJ61)
  3-amino-2-oxopropyl phosphate + 1-deoxy-D-xylulose 5-phosphate = pyridoxine 5'-phosphate + phosphate + 2 H2O + H(+) [RHEA:15265]
